# Coenzyme metabolism > thiamine pyrophosphate biosynthesis > thiazole biosynthesis > biosynthetic protein (Thi4)

Organism: Secale cereale
Source: MapMan bin assignment (PLAZA 5.0)

Genes assigned to this bin (3):
- GWHGASIY040215
- GWHGASIY017024
- GWHGASIY017023

Identifier: 7.2.2.1
Parent bin: Coenzyme metabolism > thiamine pyrophosphate biosynthesis > thiazole biosynthesis
